Organism: Mycobacterium aquaticum. Proteins placed by automatic annotation (unreviewed entries).

Sub-pathway: pyridoxal 5'-phosphate from pyridoxine 5'-phosphate
Step 1 of 1: pyridoxal 5'-phosphate synthase (EC 1.4.3.5). Genes: pdxH (BST13_30670, A0A1X0ABQ7)
  pyridoxine 5'-phosphate + O2 = pyridoxal 5'-phosphate + H2O2 [RHEA:15149]
  pyridoxamine 5'-phosphate + O2 + H2O = pyridoxal 5'-phosphate + H2O2 + NH4(+) [RHEA:15817]

Pathway: pyridoxal 5'-phosphate salvage (cofactor metabolism) in Mycobacterium aquaticum.
